EMBL GEMs Carnobacterium funditum DSM 5970 pf3: Alternate Carbon Metabolism
Organism: Carnobacterium funditum DSM 5970 pf3
65 reactions and 46 genes.
The model file names no subsystems; reactions are grouped by the subsystem or pathway that their identifiers have in BiGG, VMH, KEGG or MetaCyc, so a group may be only a fragment of its pathway.

1. S-Propane-1,2-diol facilitated transport
   (S)-Propane-1,2-diol [extracellular space] ⇌ (S)-Propane-1,2-diol [cytosol]

2. Lacaldehyde reductase (S-propane-1,2-diol forming), EC 1.1.1.77
   H+ + L-Lactaldehyde + NADH ⇌ (S)-Propane-1,2-diol + NAD+  (cytosol)
   Genes: WP_034550932.1

3. Propanediol dehydratase, EC 4.2.1.28
   (S)-Propane-1,2-diol → H2O + Propanal  (cytosol)
   Genes: WP_034551014.1 and WP_034551016.1 and WP_034551018.1

4. Alpha-amylase
   1,4-alpha-D-glucan → Maltohexaose  (cytosol)
   Genes: WP_034551575.1

5. Maltodextrin glucosidase (maltohexaose), EC 3.2.1.20
   H2O + Maltohexaose → D-Glucose + Maltopentaose  (cytosol)
   Genes: WP_034551063.1 or WP_051912733.1

6. Maltodextrin glucosidase (maltopentaose), EC 3.2.1.74
   H2O + Maltopentaose → D-Glucose + Maltotetraose  (cytosol)
   Genes: WP_034551063.1 or WP_051912733.1

7. Maltodextrin glucosidase (maltotetraose)
   H2O + Maltotetraose → D-Glucose + Maltotriose  (cytosol)
   Genes: WP_034549929.1 or WP_034551063.1 or WP_051912733.1

8. Maltodextrin glucosidase (maltotriose), EC 3.2.1.20
   H2O + Maltotriose → D-Glucose + Maltose  (cytosol)
   Genes: WP_034549929.1 or WP_034551063.1 or WP_051912733.1

9. Maltodextrin phosphorylase (maltoheptaose), EC 2.4.1.1
   Maltoheptaose + Phosphate ⇌ D-Glucose 1-phosphate + Maltohexaose  (cytosol)

10. Phosphoglucomutase, EC 5.4.2.5
   D-Glucose 1-phosphate ⇌ D-Glucose 6-phosphate  (cytosol)
   Genes: WP_034551319.1 or WP_051912674.1

11. UDPglucose--hexose-1-phosphate uridylyltransferase, EC 2.7.7.12
   Alpha-D-Galactose 1-phosphate + UDPglucose ⇌ D-Glucose 1-phosphate + UDPgalactose  (cytosol)

12. UDPglucose 4-epimerase, EC 5.1.3.2
   UDPglucose ⇌ UDPgalactose  (cytosol)
   Genes: WP_034549693.1 or WP_051912407.1

13. Acetyl-CoA:acetoacetyl-CoA transferase, EC 2.8.3.8
   Acetoacetate + Acetyl-CoA → Acetoacetyl-CoA + Acetate  (cytosol)

14. Adenosine hydrolase, EC 3.2.2.8
   Adenosine + H2O → Adenine + D-Ribose  (cytosol)

15. Ribokinase, EC 2.7.1.15
   ATP + D-Ribose → ADP + H+ + Alpha-D-Ribose 5-phosphate  (cytosol)
   Genes: WP_034549857.1

16. Phosphopentomutase, EC 5.4.2, 5.4.2.2, 5.4.2.7
   Alpha-D-Ribose 1-phosphate ⇌ Alpha-D-Ribose 5-phosphate  (cytosol)
   Genes: WP_034549972.1 or WP_034552078.1

17. Ribose 5-phosphate phosphatase
   H2O + Alpha-D-Ribose 5-phosphate → Phosphate + D-Ribose  (cytosol)
   Genes: WP_034551367.1

18. Alcohol dehydrogenase (glycerol), EC 1.1.1.72
   D-Glyceraldehyde + H+ + NADH ⇌ Glycerol + NAD+  (cytosol)
   Genes: WP_034552089.1

19. Glycerol dehydrogenase, EC 1.1.1.6
   Glycerol + NAD+ → Dihydroxyacetone + H+ + NADH  (cytosol)
   Genes: WP_034551023.1 or WP_034551756.1

20. Glycerol kinase, EC 2.7.1.30
   ATP + Glycerol → ADP + Glycerol 3-phosphate + H+  (cytosol)
   Genes: WP_034551025.1 or WP_034551537.1

21. Glycerol-3-phosphate dehydrogenase (NADP), EC 1.1.1.94
   Glycerol 3-phosphate + NADP+ ⇌ Dihydroxyacetone phosphate + H+ + NADPH  (cytosol)
   Genes: WP_034551186.1

22. Tagatose-bisphosphate aldolase, EC 4.1.2.40
   D-Tagatose 1,6-biphosphate ⇌ Dihydroxyacetone phosphate + Glyceraldehyde 3-phosphate  (cytosol)

23. Glycerol-3-phosphatase, EC 3.1.3.21
   Glycerol 3-phosphate + H2O → Glycerol + Phosphate  (cytosol)
   Genes: WP_034551367.1

24. Aldehyde dehydrogenase (butanal, NAD)
   Butanal + H2O + NAD+ → Butyrate (n-C4:0) + 2 H+ + NADH  (cytosol)
   Genes: WP_034551817.1

25. N-acetyl-D-mannosamine kinase, EC 2.7.1.60
   N-Acetyl-D-mannosamine + ATP → N-Acetyl-D-mannosamine 6-phosphate + ADP + H+  (cytosol)
   Genes: WP_034551188.1

26. N-acetylmannosamine 6-phosphate epimerase, EC 5.1.3.9
   N-Acetyl-D-mannosamine 6-phosphate ⇌ N-Acetyl-D-glucosamine 6-phosphate  (cytosol)
   Genes: WP_034553301.1

27. N-acetylglucosamine-6-phosphate deacetylase, EC 3.5.1.25
   N-Acetyl-D-glucosamine 6-phosphate + H2O → Acetate + D-Glucosamine 6-phosphate  (cytosol)
   Genes: WP_034551245.1

28. Glucosamine-6-phosphate deaminase, EC 3.5.99.6
   D-Glucosamine 6-phosphate + H2O → D-Fructose 6-phosphate + Ammonium  (cytosol)
   Genes: WP_051912630.1

29. D-fructose 6-phosphate phosphatase
   D-Fructose 6-phosphate + H2O → D-Fructose + Phosphate  (cytosol)
   Genes: WP_034551367.1

30. Hexokinase (D-fructose:ATP), EC 2.7.1.4
   ATP + D-Fructose → ADP + D-Fructose 6-phosphate + H+  (cytosol)
   Genes: WP_034550955.1

31. Mannitol-1-phosphate 5-dehydrogenase, EC 1.1.1.17
   D-Mannitol 1-phosphate + NAD+ ⇌ D-Fructose 6-phosphate + H+ + NADH  (cytosol)
   Genes: WP_034551826.1

32. Mannose-6-phosphate isomerase, EC 5.3.1.8
   D-Mannose 6-phosphate ⇌ D-Fructose 6-phosphate  (cytosol)
   Genes: WP_034552661.1

33. L-fucose isomerase, EC 5.3.1.3
   D Arabinose ⇌ D-Ribulose  (cytosol)
   Genes: WP_034550829.1

34. Arginine deiminase, EC 3.5.3.6
   L-Arginine + H2O → L-Citrulline + Ammonium  (cytosol)
   Genes: WP_034549792.1

35. Cytidine hydrolase, EC 3.2.2.8
   Cytidine + H2O → Cytosine + D-Ribose  (cytosol)
   Genes: WP_034549553.1

36. Deoxyribokinase, EC 2.7.1.15
   ATP + Deoxyribose → 2-Deoxy-D-ribose 5-phosphate + ADP + H+  (cytosol)
   Genes: WP_034549857.1

37. Deoxyribose-phosphate aldolase, EC 4.1.2.4
   2-Deoxy-D-ribose 5-phosphate → Acetaldehyde + Glyceraldehyde 3-phosphate  (cytosol)
   Genes: WP_034551113.1

38. Aldehyde dehydrogenase (acetaldehyde, NAD), EC 1.2.1.5
   Acetaldehyde + H2O + NAD+ → Acetate + 2 H+ + NADH  (cytosol)
   Genes: WP_034551817.1

39. Phosphopentomutase 2 (deoxyribose), EC 5.4.2.7
   2-Deoxy-D-ribose 1-phosphate ⇌ 2-Deoxy-D-ribose 5-phosphate  (cytosol)
   Genes: WP_034549972.1 or WP_034552078.1

40. Beta-fructofuranosidase, EC 3.2.1.26
   H2O + Sucrose 6-phosphate → D-Fructose + D-Glucose 6-phosphate  (cytosol)
   Genes: WP_051912730.1

41. Fructose-1-phosphate kinase, EC 2.7.1.56
   ATP + D-Fructose 1-phosphate → ADP + D-Fructose 1,6-bisphosphate + H+  (cytosol)
   Genes: WP_034550313.1

42. A-galactosidase (melibiose), EC 3.2.1.22
   H2O + Melibiose → D-Galactose + D-Glucose  (cytosol)
   Genes: WP_051912733.1

43. Galactokinase, EC 2.7.1.6
   ATP + D-Galactose ⇌ ADP + Alpha-D-Galactose 1-phosphate + H+  (cytosol)

44. Gluconokinase, EC 2.7.1.12
   ATP + D-Gluconate → 6-Phospho-D-gluconate + ADP + H+  (cytosol)
   Genes: WP_034552159.1

45. Glucuronate isomerase (D-glucuronate), EC 5.3.1.12
   D-Glucuronate ⇌ D-Fructuronate  (cytosol)

46. Mannonate oxidoreductase, EC 1.1.1.57
   D-Mannonate + NAD+ ⇌ D-Fructuronate + H+ + NADH  (cytosol)

47. 3-hydroxyadipyl-CoA dehydrogenase (NAD+), EC 1.1.1.35
   (3S)-3-Hydroxyadipyl-CoA + NAD+ ⇌ H+ + NADH + 3-Oxoadipyl-CoA  (cytosol)

48. Ketoinositol reductase
   Myo-Inositol + NADP+ ⇌ H+ + NADPH + 2-Inosose  (cytosol)
   Genes: WP_034549532.1 or WP_034552388.1

49. Lactaldehyde dehydrogenase, EC 1.2.1.22
   H2O + L-Lactaldehyde + NAD+ → 2 H+ + L-Lactate + NADH  (cytosol)
   Genes: WP_034551817.1 or WP_034552089.1

50. Maltodextrin glucosidase (maltoheptaose), EC 3.2.1.20
   H2O + Maltoheptaose → D-Glucose + Maltohexaose  (cytosol)
   Genes: WP_034551063.1 or WP_051912733.1

51. D-mannonate hydrolyase, EC 4.2.1.8
   D-Mannonate → 2-Dehydro-3-deoxy-D-gluconate + H2O  (cytosol)
   Genes: WP_034551765.1

52. 2-dehydro-3-deoxygluconokinase, EC 2.7.1.45
   2-Dehydro-3-deoxy-D-gluconate + ATP → 2-Dehydro-3-deoxy-D-gluconate 6-phosphate + ADP + H+  (cytosol)
   Genes: WP_051912420.1

53. Phosphofructokinase, EC 2.7.1.56
   ATP + D-Tagatose 6-phosphate → ADP + H+ + D-Tagatose 1,6-biphosphate  (cytosol)
   Genes: WP_034549965.1

54. Phosphoglycolate phosphatase, EC 3.1.3.18
   2-Phosphoglycolate + H2O → Glycolate + Phosphate  (cytosol)
   Genes: WP_051912674.1

55. Phosphomannomutase, EC 5.4.2.8
   D-Mannose 1-phosphate ⇌ D-Mannose 6-phosphate  (cytosol)
   Genes: WP_034551179.1

56. Mannose 6-phosphate phosphatase
   H2O + D-Mannose 6-phosphate → D-Mannose + Phosphate  (cytosol)
   Genes: WP_034551367.1

57. Pyruvate synthase
   2-Oxobutanoate + CoA + Ferredoxin (oxidized form 4:2) ⇌ CO2 + H+ + Propanoyl-CoA + Ferredoxin (reduced form 4:2)  (cytosol)

58. 3-methyl-2-oxobutanoate dehydrogenase (ferredoxin)
   3-Methyl-2-oxobutanoate + CoA + Ferredoxin (oxidized form 4:2) ⇌ CO2 + H+ + Isobutyryl-CoA + Ferredoxin (reduced form 4:2)  (cytosol)

59. 3-methyl-2-oxopentanoate dehydrogenase (ferredoxin)
   (S)-3-Methyl-2-oxopentanoate + CoA + Ferredoxin (oxidized form 4:2) ⇌ CO2 + H+ + 2-Methylbutanoyl-CoA + Ferredoxin (reduced form 4:2)  (cytosol)

60. Phosphate acetyltransferase, EC 2.3.1.8
   Phosphate + Propanoyl-CoA → CoA + Propanoyl phosphate  (cytosol)
   Genes: WP_034552367.1

61. Propionate kinase, EC 2.7.2.15
   ADP + Propanoyl phosphate ⇌ ATP + Propionate (n-C3:0)  (cytosol)
   Genes: WP_034550665.1

62. Acetate-CoA ligase (ADP-forming), EC 6.2.1.13
   ATP + CoA + Propionate (n-C3:0) → ADP + Phosphate + Propanoyl-CoA  (cytosol)

63. Sucrose hydrolyzing enzyme, EC 3.2.1.48
   H2O + Sucrose → D-Fructose + D-Glucose  (cytosol)
   Genes: WP_034551063.1

64. Trehalose-6-phosphate hydrolase, EC 3.2.1.93
   H2O + Alpha,alpha'-Trehalose 6-phosphate → D-Glucose 6-phosphate + D-Glucose  (cytosol)
   Genes: WP_034551611.1

65. Uridine hydrolase, EC 3.2.2.3
   H2O + Uridine → D-Ribose + Uracil  (cytosol)
   Genes: WP_034549553.1

Genes: WP_034551575.1, WP_034551245.1, WP_034552089.1, WP_034551817.1, WP_034553301.1, WP_034551188.1, WP_034550829.1, WP_034549792.1, WP_034549553.1, WP_051912420.1, WP_034549857.1, WP_034551113.1, WP_034551367.1, WP_051912730.1, WP_034550313.1, WP_034551186.1, WP_051912630.1, WP_051912733.1, WP_034551023.1, WP_034551756.1, WP_034551025.1, WP_034551537.1, WP_034552159.1, WP_034550955.1, WP_034549532.1, WP_034552388.1, WP_034550932.1, WP_034551826.1, WP_034552661.1, WP_034549929.1, WP_034551063.1, WP_034551765.1, WP_034549965.1, WP_051912674.1, WP_034551319.1, WP_034551179.1, WP_034550665.1, WP_034551014.1, WP_034551016.1, WP_034551018.1, WP_034549972.1, WP_034552078.1, WP_034552367.1, WP_034551611.1, WP_034549693.1, WP_051912407.1